EMBL GEMs Donghicola eburneus DSM 29127: Fatty acid activation
Organism: Donghicola eburneus DSM 29127
3 reactions and 4 genes.
The model file names no subsystems; reactions are grouped by the subsystem or pathway that their identifiers have in BiGG, VMH, KEGG or MetaCyc, so a group may be only a fragment of its pathway.

reaction | equation | compartment | EC | gene rule | PMID
Fatty acid  CoA ligase  hexadecanoate | ATP + CoA + Hexadecanoate (n-C16:0) => AMP + Palmitoyl-CoA (n-C16:0CoA) + Diphosphate | cytosol | 6.2.1.3 | WP_072703115.1 or WP_072705198.1 or WP_072709466.1 or WP_092464726.1 | -
Fatty acid  CoA ligase  hexadecenoate | ATP + CoA + Hexadecenoate (n-C16:1) => AMP + Hexadecenoyl-CoA (n-C16:1CoA) + Diphosphate | cytosol | - | WP_072703115.1 or WP_072705198.1 or WP_092464726.1 | -
Fatty acid  CoA ligase  octadecenoate | ATP + CoA + Octadecenoate (n-C18:1) => AMP + Octadecenoyl-CoA (n-C18:1CoA) + Diphosphate | cytosol | - | WP_072703115.1 or WP_072705198.1 or WP_092464726.1 | -

Genes: WP_072703115.1, WP_072705198.1, WP_072709466.1, WP_092464726.1